MapMan bin: Protein biosynthesis > translation initiation > Pre-Initiation Complex (PIC) module > eIF3 mRNA-to-PIC binding complex > component eIF3g
Species: Asparagus officinalis
Database: MapMan bin assignment (PLAZA 5.0)
Identifier: 17.4.1.3.7
Parent bin: Protein biosynthesis > translation initiation > Pre-Initiation Complex (PIC) module > eIF3 mRNA-to-PIC binding complex

Genes assigned to this bin (1):
- evm.TU.AsparagusV1_06.1098.V1.1
